L-threonine biosynthesis in Helicobacter mustelae 12198

Class: Amino-acid biosynthesis. Proteins placed by automatic annotation (unreviewed entries).

Sub-pathway: L-threonine from L-aspartate
Step 1 of 5: aspartate kinase (EC 2.7.2.4). Genes: lysC (HMU01450, D3UFY6)
  L-aspartate + ATP = 4-phospho-L-aspartate + ADP [RHEA:23776]
Step 2 of 5: aspartate-semialdehyde dehydrogenase (EC 1.2.1.11). Genes: asd (HMU06750, D3UHG1)
  L-aspartate 4-semialdehyde + phosphate + NADP(+) = 4-phospho-L-aspartate + NADPH + H(+) [RHEA:24284]
Step 3 of 5: homoserine dehydrogenase (EC 1.1.1.3). Genes: hom (HMU09790, D3UIB3)
  L-homoserine + NADP(+) = L-aspartate 4-semialdehyde + NADPH + H(+) [RHEA:15761]
Step 4 of 5: homoserine kinase (EC 2.7.1.39). Genes: thrB (HMU01750, D3UG16)
  L-homoserine + ATP = O-phospho-L-homoserine + ADP + H(+) [RHEA:13985]
Step 5 of 5: threonine synthase (EC 4.2.3.1). Genes: thrC (HMU12890, D3UJ68)
  O-phospho-L-homoserine + H2O = L-threonine + phosphate [RHEA:10840]
